Prephenate biosynthesis in Brasilonema sennae CENA114

Class: Metabolic intermediate biosynthesis. Proteins placed by automatic annotation (unreviewed entries).

Sub-pathway: prephenate from chorismate
Step 1 of 1: chorismate mutase (EC 5.4.99.5). Genes: aroH (DP114_03405, A0A856MBL1)
  chorismate = prephenate [RHEA:13897]

Not placed at a step:
Other members. Genes: aroQ (DP114_22830, A0A856MIE9)
